One subsystem of EMBL GEMs Marinospirillum insulare DSM 21763, a genome-scale metabolic model of Marinospirillum insulare DSM 21763: 19 reactions and 19 genes.
The model file names no subsystems; reactions are grouped by the subsystem or pathway that their identifiers have in BiGG, VMH, KEGG or MetaCyc, so a group may be only a fragment of its pathway.

1. 3-deoxy-D-arabino-heptulosonate 7-phosphate synthetase, EC 2.5.1.54
   D-Erythrose 4-phosphate + H2O + Phosphoenolpyruvate => 2-Dehydro-3-deoxy-D-arabino-heptonate 7-phosphate + Phosphate  (cytosol)
   Genes: WP_027849544.1 or WP_027851641.1

2. 3-dehydroquinate synthase, EC 4.2.3.4
   2-Dehydro-3-deoxy-D-arabino-heptonate 7-phosphate => 3-Dehydroquinate + Phosphate  (cytosol)
   Genes: WP_027850008.1

3. 3-dehydroquinate dehydratase, irreversible, EC 4.2.1.10
   3-Dehydroquinate => 3-Dehydroshikimate + H2O  (cytosol)
   Genes: WP_027851342.1

4. Shikimate dehydrogenase, EC 1.1.1.282
   3-Dehydroshikimate + H+ + NADPH <=> NADP+ + Shikimate  (cytosol)
   Genes: WP_027852148.1

5. Shikimate kinase, EC 2.7.1.71
   ATP + Shikimate => ADP + H+ + Shikimate 5-phosphate  (cytosol)
   Genes: WP_084324470.1

6. 3-phosphoshikimate 1-carboxyvinyltransferase, EC 2.5.1.19
   Phosphoenolpyruvate + Shikimate 5-phosphate <=> 5-O-(1-Carboxyvinyl)-3-phosphoshikimate + Phosphate  (cytosol)
   Genes: WP_027850070.1

7. Chorismate synthase, EC 4.2.3.5
   5-O-(1-Carboxyvinyl)-3-phosphoshikimate => Chorismate + Phosphate  (cytosol)
   Genes: WP_027850963.1

8. Anthranilate synthase, EC 4.1.3.27
   Chorismate + L-Glutamine => Anthranilate + L-Glutamate + H+ + Pyruvate  (cytosol)
   Genes: WP_027850154.1 and WP_027850613.1

9. Anthranilate phosphoribosyltransferase, EC 2.4.2.18
   Anthranilate + 5-Phospho-alpha-D-ribose 1-diphosphate => Diphosphate + N-(5-Phospho-D-ribosyl)anthranilate  (cytosol)
   Genes: WP_027850155.1

10. Phosphoribosylanthranilate isomerase (irreversible), EC 5.3.1.24
   N-(5-Phospho-D-ribosyl)anthranilate => 1-(2-Carboxyphenylamino)-1-deoxy-D-ribulose 5-phosphate  (cytosol)
   Genes: WP_027851294.1

11. Indole-3-glycerol-phosphate synthase, EC 4.1.1.48
   1-(2-Carboxyphenylamino)-1-deoxy-D-ribulose 5-phosphate + H+ => C'-(3-Indolyl)-glycerol 3-phosphate + CO2 + H2O  (cytosol)
   Genes: WP_027850156.1

12. Tryptophan synthase (indoleglycerol phosphate), EC 4.2.1.20
   C'-(3-Indolyl)-glycerol 3-phosphate + L-Serine => Glyceraldehyde 3-phosphate + H2O + L-Tryptophan  (cytosol)
   Genes: WP_084324557.1 or (WP_027851292.1 and WP_027851293.1)

13. Tryptophan synthase (indoleglycerol phosphate), EC 4.2.1.20
   C'-(3-Indolyl)-glycerol 3-phosphate => Glyceraldehyde 3-phosphate + Indole  (cytosol)
   Genes: WP_027851292.1

14. Tryptophan synthase (indole), EC 4.2.1.20
   Indole + L-Serine => H2O + L-Tryptophan  (cytosol)
   Genes: WP_027851293.1

15. Phenylalanine transaminase, EC 2.6.1.9
   2-Oxoglutarate + L-Phenylalanine <=> L-Glutamate + Phenylpyruvate  (cytosol)
   Genes: WP_027850071.1 or WP_027851182.1

16. Tyrosine transaminase, EC 2.6.1.1, 2.6.1.5, 2.6.1.57
   2-Oxoglutarate + L-Tyrosine <=> 3-(4-Hydroxyphenyl)pyruvate + L-Glutamate  (cytosol)
   Genes: WP_027850071.1 or WP_027851182.1

17. Chorismate mutase, EC 5.4.99.5
   Chorismate => Prephenate  (cytosol)
   Genes: WP_027850072.1

18. Prephenate dehydrogenase, EC 1.3.1.12
   NAD+ + Prephenate => 3-(4-Hydroxyphenyl)pyruvate + CO2 + NADH  (cytosol)
   Genes: WP_027850070.1

19. Prephenate dehydratase, EC 4.2.1.91
   H+ + Prephenate => CO2 + H2O + Phenylpyruvate  (cytosol)
   Genes: WP_027850072.1

Subsystem: Tyrosine, Tryptophan, and Phenylalanine Metabolism